A KEGG organism pathway
Organism: Agrobacterium larrymoorei (Prokaryotes > Bacteria > Alphaproteobacteria > Agrobacterium)
The steps and any description are KEGG's general ones. This genome's genes are matched to them by orthology.

[Genes]
  recJ (CFBP5473_08840): single-stranded-DNA-specific exonuclease RecJ [K07462; EC 3.1.-.-]
  CFBP5473_07745: single-stranded DNA-binding protein [K03111]
  recF (CFBP5473_00245): DNA replication/repair protein RecF [K03629]
  recO (CFBP5473_10220): DNA repair protein RecO [K03584]
  recR (CFBP5473_00335): recombination protein RecR [K06187]
  recA (CFBP5473_06610): recombinase RecA [K03553]
  polA (CFBP5473_00550): DNA polymerase I [K02335; EC 2.7.7.7]
  ruvA (CFBP5473_03500): Holliday junction branch migration protein RuvA [K03550]
  ruvB (CFBP5473_03515): Holliday junction branch migration DNA helicase RuvB [K03551; EC 5.6.2.4]
  ruvC (CFBP5473_03495): crossover junction endodeoxyribonuclease RuvC [K01159; EC 3.1.21.10]
  recG (CFBP5473_07455): ATP-dependent DNA helicase RecG [K03655; EC 5.6.2.4]
  dnaE (CFBP5473_09125): DNA polymerase III subunit alpha [K02337; EC 2.7.7.7]
  CFBP5473_18360: DNA polymerase III subunit beta [K02338; EC 2.7.7.7]
  CFBP5473_00350: DNA polymerase III subunit gamma/tau [K02343; EC 2.7.7.7]
  CFBP5473_01440: DNA polymerase III subunit delta [K02340; EC 2.7.7.7]
  CFBP5473_08060: DNA polymerase III subunit delta' [K02341; EC 2.7.7.7]
  dnaQ (CFBP5473_01205): DNA polymerase III subunit epsilon [K02342; EC 2.7.7.7]
  CFBP5473_05650: DNA polymerase III subunit epsilon [K02342; EC 2.7.7.7]
  CFBP5473_22520: 3'-5' exonuclease [K02342; EC 2.7.7.7]
  CFBP5473_09815: DNA polymerase III subunit chi [K02339; EC 2.7.7.7]
  CFBP5473_02265: primosomal protein N' [K04066; EC 5.6.2.4]

The pathway described above: Homologous recombination - Agrobacterium larrymoorei
KEGG pathway alf03440
Class: Genetic Information Processing > Replication and repair
